Pathway: Pantothenate and CoA biosynthesis - Geobacillus kaustophilus
KEGG pathway gka00770
Organism: Geobacillus kaustophilus (Prokaryotes > Bacteria > Bacilli > Geobacillus)
Derived from the reference map by orthology, which does not show that the pathway is active here.
Class: Metabolism > Metabolism of cofactors and vitamins

## Pantothenate biosynthesis, valine/L-aspartate => pantothenate (module M00119, complete in this genome)
1. L-Valine <=> 3-Methyl-2-oxobutanoic acid. L-Valine + 2-Oxoglutarate <=> 3-Methyl-2-oxobutanoic acid + L-Glutamate (R01214, EC 2.6.1.42). Catalysed by branched-chain amino acid aminotransferase: GK2662.
2. 3-Methyl-2-oxobutanoic acid => 2-Dehydropantoate. 5,10-Methylenetetrahydrofolate + 3-Methyl-2-oxobutanoic acid + H2O <=> Tetrahydrofolate + 2-Dehydropantoate (R01226, EC 2.1.2.11). Catalysed by 3-methyl-2-oxobutanoate hydroxymethyltransferase: panB (GK2179).
3. 2-Dehydropantoate <=> (R)-Pantoate. (R)-Pantoate + NADP+ <=> 2-Dehydropantoate + NADPH + H+ (R02472, EC 1.1.1.169). Catalysed by 2-dehydropantoate 2-reductase: GK0614, GK1108.
4. New starting compound: L-Aspartate => beta-Alanine. L-Aspartate <=> beta-Alanine + CO2 (R00489, EC 4.1.1.11). Catalysed by aspartate 1-decarboxylase: panD (GK2177).
5. (R)-Pantoate + beta-Alanine => Pantothenate. ATP + (R)-Pantoate + beta-Alanine <=> AMP + Diphosphate + Pantothenate (R02473, EC 6.3.2.1). Catalysed by pantoate--beta-alanine ligase: GK2178.

## Coenzyme A biosynthesis, pantothenate => CoA (module M00120, complete in this genome)
1. Pantothenate => D-4'-Phosphopantothenate. ATP + Pantothenate <=> ADP + D-4'-Phosphopantothenate (R03018, EC 2.7.1.33). Catalysed by type III pantothenate kinase: GK0063.
2. D-4'-Phosphopantothenate => (R)-4'-Phosphopantothenoyl-L-cysteine. CTP + D-4'-Phosphopantothenate + L-Cysteine <=> CMP + Diphosphate + (R)-4'-Phosphopantothenoyl-L-cysteine (R04231, EC 6.3.2.5). Catalysed by phosphopantothenoylcysteine decarboxylase / phosphopantothenate---cysteine ligase: GK1169.
3. (R)-4'-Phosphopantothenoyl-L-cysteine => Pantetheine 4'-phosphate. (R)-4'-Phosphopantothenoyl-L-cysteine <=> Pantetheine 4'-phosphate + CO2 (R03269, EC 4.1.1.36). Catalysed by phosphopantothenoylcysteine decarboxylase / phosphopantothenate---cysteine ligase: GK1169.
4. Pantetheine 4'-phosphate <=> Dephospho-CoA. ATP + Pantetheine 4'-phosphate <=> Diphosphate + Dephospho-CoA (R03035, EC 2.7.7.3). Catalysed by pantetheine-phosphate adenylyltransferase: GK1099.
5. Dephospho-CoA => CoA. ATP + Dephospho-CoA <=> ADP + CoA (R00130, EC 2.7.1.24). Catalysed by dephospho-CoA kinase: GK2727.

## Pyrimidine degradation, uracil => beta-alanine, thymine => 3-aminoisobutanoate (module M00046, complete in this genome)
1. Uracil <=> 5,6-Dihydrouracil. 5,6-Dihydrouracil + NAD+ <=> Uracil + NADH + H+ (R00977, EC 1.3.1.1). Catalysed by dihydropyrimidine dehydrogenase (NAD+) subunit PreT: GK1421; dihydropyrimidine dehydrogenase (NAD+) subunit PreA: GK1422.
2. 5,6-Dihydrouracil => 3-Ureidopropionate. 5,6-Dihydrouracil + H2O <=> 3-Ureidopropionate (R02269, EC 3.5.2.2). Catalysed by dihydropyrimidinase: GK1423.
3. 3-Ureidopropionate => beta-Alanine. 3-Ureidopropionate + H2O <=> beta-Alanine + CO2 + Ammonia (R00905, EC 3.5.1.6). Catalysed by beta-ureidopropionase: GK1420; beta-ureidopropionase / N-carbamoyl-L-amino-acid hydrolase: GK3252.
4. New starting compound: Thymine => (R)-5,6-Dihydrothymine. (R)-5,6-Dihydrothymine + NAD+ <=> Thymine + NADH + H+ (R11026, EC 1.3.1.1). Catalysed by dihydropyrimidine dehydrogenase (NAD+) subunit PreT: GK1421; dihydropyrimidine dehydrogenase (NAD+) subunit PreA: GK1422.
5. (R)-5,6-Dihydrothymine => (R)-3-Ureidoisobutyrate. (R)-5,6-Dihydrothymine + H2O <=> (R)-3-Ureidoisobutyrate (R03055, EC 3.5.2.2). Catalysed by dihydropyrimidinase: GK1423.
6. (R)-3-Ureidoisobutyrate => (R)-3-Amino-2-methylpropanoate. (R)-3-Ureidoisobutyrate + H2O <=> (R)-3-Amino-2-methylpropanoate + CO2 + Ammonia (R04666, EC 3.5.1.6). Catalysed by beta-ureidopropionase: GK1420; beta-ureidopropionase / N-carbamoyl-L-amino-acid hydrolase: GK3252.

## Further reactions
* 3-Aminopropanal => beta-Alanine. 3-Aminopropanal + NAD+ + H2O <=> beta-Alanine + NADH + H+ (R00904, EC 1.2.1.3). Catalysed by aldehyde dehydrogenase (NAD+): GK0199, GK2037.
* CoA + Apo-[acyl-carrier protein] => Acyl-carrier protein + Adenosine 3',5'-bisphosphate. CoA + Apo-[acyl-carrier protein] <=> Adenosine 3',5'-bisphosphate + Acyl-carrier protein (R01625, EC 2.7.8.7). Catalysed by holo-[acyl-carrier protein] synthase: GK0228.
* Pyruvate => (S)-2-Acetolactate. (S)-2-Acetolactate + CO2 <=> 2 Pyruvate (R00226, EC 2.2.1.6). Catalysed by acetolactate synthase I/II/III large subunit: GK0373, GK2661; acetolactate synthase I/III small subunit: GK2660.
* (S)-2-Acetolactate => (R)-2,3-Dihydroxy-3-methylbutanoate. (R)-2,3-Dihydroxy-3-methylbutanoate + NADP+ <=> (S)-2-Acetolactate + NADPH + H+ (R04439, EC 1.1.1.86). Catalysed by ketol-acid reductoisomerase: GK2659.
* (R)-2,3-Dihydroxy-3-methylbutanoate => 3-Methyl-2-oxobutanoic acid. (R)-2,3-Dihydroxy-3-methylbutanoate <=> 3-Methyl-2-oxobutanoic acid + H2O (R04441, EC 4.2.1.9). Catalysed by dihydroxy-acid dehydratase: GK1969, ilvD (GK2046).
* Pantetheine => Pantetheine 4'-phosphate. ATP + Pantetheine <=> ADP + Pantetheine 4'-phosphate (R02971, EC 2.7.1.33). Catalysed by type III pantothenate kinase: GK0063.
* N-((R)-Pantothenoyl)-L-cysteine => (R)-4'-Phosphopantothenoyl-L-cysteine. ATP + N-((R)-Pantothenoyl)-L-cysteine <=> ADP + (R)-4'-Phosphopantothenoyl-L-cysteine (R04391, EC 2.7.1.33). Catalysed by type III pantothenate kinase: GK0063.

## Modules complete in this genome
* Valine/isoleucine biosynthesis, pyruvate => valine / 2-oxobutanoate => isoleucine (M00019)
* Pyrimidine degradation, uracil => beta-alanine, thymine => 3-aminoisobutanoate (M00046)
* Pantothenate biosynthesis, valine/L-aspartate => pantothenate (M00119)
* Coenzyme A biosynthesis, pantothenate => CoA (M00120)
